DNA IR-damage and cellular response via ATR (part 3 of 4)
Bos taurus pathway, WikiPathways WP4016
This pathway was inferred from Homo sapiens pathway WP4016.gpml (WP4016_r141198) with a 92.0% conversion rate.
Classified as: altered double-strand DNA repair pathway; G2/M checkpoint pathway; G1/S DNA damage checkpoint pathway; ATM and Rad3-related (ATR) signaling pathway; Seckel syndrome; altered single-strand DNA repair pathway; skin cancer; cancer

- Chini CC et al. (2003) Human claspin is required for replication checkpoint control. J Biol Chem. PMID 12766152
- Firsanov DV et al. (2011) H2AX phosphorylation at the sites of DNA double-strand breaks in cultivated mammalian cells and tissues. Clin Epigenetics. PMID 22704343
- Yamane K et al. (1997) A DNA-topoisomerase-II-binding protein with eight repeating regions similar to DNA-repair enzymes and to a cell-cycle regulator. Eur J Biochem. PMID 9461304
- Paull TT et al. (1998) The 3' to 5' exonuclease activity of Mre 11 facilitates repair of DNA double-strand breaks. Mol Cell. PMID 9651580
- Casper AM et al. (2002) ATR regulates fragile site stability. Cell. PMID 12526805
- Carney JP et al. (1998) The hMre11/hRad50 protein complex and Nijmegen breakage syndrome: linkage of double-strand break repair to the cellular DNA damage response. Cell. PMID 9590181
- Sigurdsson S et al. (2002) Homologous DNA pairing by human recombination factors Rad51 and Rad54. J Biol Chem. PMID 12205100
- Ball HL et al. (2005) ATRIP binding to replication protein A-single-stranded DNA promotes ATR-ATRIP localization but is dispensable for Chk1 phosphorylation. Mol Biol Cell. PMID 15743907
- Van der Schans GP et al. (1983) DNA strand break and rejoining in cultured human fibroblasts exposed to fast neutrons or gamma rays. Int J Radiat Biol Relat Stud Phys Chem Med. PMID 6602790
- Zietlow L et al. (2009) Evidence for the involvement of human DNA polymerase N in the repair of DNA interstrand cross-links. Biochemistry. PMID 19908865
- Yin J et al. (2004) RECQL4, mutated in the Rothmund-Thomson and RAPADILINO syndromes, interacts with ubiquitin ligases UBR1 and UBR2 of the N-end rule pathway. Hum Mol Genet. PMID 15317757
- Lee JH et al. (2007) Activation and regulation of ATM kinase activity in response to DNA double-strand breaks. Oncogene. PMID 18066086
- Bradley MO (1981) Double-strand breaks in DNA caused by repair of damage due to ultraviolet light. J Supramol Struct Cell Biochem. PMID 6273595
- St Onge RP et al. (2001) DNA damage-dependent and -independent phosphorylation of the hRad9 checkpoint protein. J Biol Chem. PMID 11551919
- Iwahori S et al. (2008) Identification of phosphorylation sites on transcription factor Sp1 in response to DNA damage and its accumulation at damaged sites. Cell Signal. PMID 18619531
- Cordier F et al. (2009) The zinc finger of NEMO is a functional ubiquitin-binding domain. J Biol Chem. PMID 19033441
- Yuan J et al. (2002) Cooperative phosphorylation including the activity of polo-like kinase 1 regulates the subcellular localization of cyclin B1. Oncogene. PMID 12447691
- Rendtlew Danielsen JM et al. (2009) HCLK2 is required for activity of the DNA damage response kinase ATR. J Biol Chem. PMID 19097996
- Vilenchik MM et al. (2003) Endogenous DNA double-strand breaks: production, fidelity of repair, and induction of cancer. Proc Natl Acad Sci U S A. PMID 14566050
- Garcia-Cruz R et al. (2010) Dynamics of cohesin proteins REC8, STAG3, SMC1 beta and SMC3 are consistent with a role in sister chromatid cohesion during meiosis in human oocytes. Hum Reprod. PMID 20634189
- Medhurst AL et al. (2001) Direct interactions of the five known Fanconi anaemia proteins suggest a common functional pathway. Hum Mol Genet. PMID 11157805
- Doré AS et al. (2009) Crystal structure of the rad9-rad1-hus1 DNA damage checkpoint complex--implications for clamp loading and regulation. Mol Cell. PMID 19446481
- Xia B et al. (2006) Control of BRCA2 cellular and clinical functions by a nuclear partner, PALB2. Mol Cell. PMID 16793542
- Freie BW et al. (2004) A role for the Fanconi anemia C protein in maintaining the DNA damage-induced G2 checkpoint. J Biol Chem. PMID 15377654
- Filippini1 SE et al. (2013) Breast cancer genes: beyond BRCA1 and BRCA2. Front Biosci. PMID 23747889
- Kurata M et al. (2002) Characterization of t(3;6)(q27;p21) breakpoints in B-cell non-Hodgkin's lymphoma and construction of the histone H4/BCL6 fusion gene, leading to altered expression of Bcl-6. Cancer Res. PMID 12414651
- Medema RH et al. (2012) Checkpoint control and cancer. Oncogene. PMID 21963855
- Myers JS et al. (2006) Rapid activation of ATR by ionizing radiation requires ATM and Mre11. J Biol Chem. PMID 16431910
- Lo YC et al. (2009) Structural basis for recognition of diubiquitins by NEMO. Mol Cell. PMID 19185524
- Buisson R et al. (2014) Breast cancer proteins PALB2 and BRCA2 stimulate polymerase η in recombination-associated DNA synthesis at blocked replication forks. Cell Rep. PMID 24485656
- Qiu J et al. (1999) Human exonuclease 1 functionally complements its yeast homologues in DNA recombination, RNA primer removal, and mutation avoidance. J Biol Chem. PMID 10364235
- Jacobs DM et al. (1999) Human replication protein A: global fold of the N-terminal RPA-70 domain reveals a basic cleft and flexible C-terminal linker. J Biomol NMR. PMID 10526407
- Okuda M et al. (2000) Nucleophosmin/B23 is a target of CDK2/cyclin E in centrosome duplication. Cell. PMID 11051553
- Cui S et al. (2004) Analysis of the unwinding activity of the dimeric RECQ1 helicase in the presence of human replication protein A. Nucleic Acids Res. PMID 15096578
- Xue Y et al. (2002) A minimal exonuclease domain of WRN forms a hexamer on DNA and possesses both 3'- 5' exonuclease and 5'-protruding strand endonuclease activities. Biochemistry. PMID 11863428
- Lykke-Andersen J et al. (2000) Human Upf proteins target an mRNA for nonsense-mediated decay when bound downstream of a termination codon. Cell. PMID 11163187
- Haracska L et al. (2002) Stimulation of DNA synthesis activity of human DNA polymerase kappa by PCNA. Mol Cell Biol. PMID 11784855
- Kaidi A et al. (2010) Human SIRT6 promotes DNA end resection through CtIP deacetylation. Science. PMID 20829486
- Yang J et al. (2003) ATM, ATR and DNA-PK: initiators of the cellular genotoxic stress responses. Carcinogenesis. PMID 12919958
- Jowsey P et al. (2007) Characterisation of the sites of DNA damage-induced 53BP1 phosphorylation catalysed by ATM and ATR. DNA Repair(Amst). PMID 17553757
- Tanaka H et al. (2005) DNA damage-induced phosphorylation of the human telomere-associated protein TRF2. Proc Natl Acad Sci U S A. PMID 16223874
- Fourest-Lieuvin A et al. (2006) Microtubule regulation in mitosis: tubulin phosphorylation by the cyclin-dependent kinase Cdk1. Mol Biol Cell. PMID 16371510
- Peuscher MH et al. (2011) DNA-damage response and repair activities at uncapped telomeres depend on RNF8. Nat Cell Biol. PMID 21857671
- Friedman JR et al. (1996) KAP-1, a novel corepressor for the highly conserved KRAB repression domain. Genes Dev. PMID 8769649
- Jensik PJ et al. (2012) Deformed epidermal autoregulatory factor-1 (DEAF1) interacts with the Ku70 subunit of the DNA-dependent protein kinase complex. PLoS One. PMID 22442688
- Ward JF (1991) DNA damage and repair. Basic Life Sci. PMID 1811480
- Wu X et al. (1994) p53 and E2F-1 cooperate to mediate apoptosis. Proc Natl Acad Sci USA. PMID 8170954
- Zhong X et al. (2006) Microcephalin encodes a centrosomal protein. Cell Cycle. PMID 16479174
- Longerich S et al. (2009) FANCI binds branched DNA and is monoubiquitinated by UBE2T-FANCL. J Biol Chem. PMID 19589784
- Phan RT et al. (2007) Genotoxic stress regulates expression of the proto-oncogene Bcl6 in germinal center B cells. Nat Immunol. PMID 17828269
- Erdile LF et al. (1990) The primary structure of the 32-kDa subunit of human replication protein A. J Biol Chem. PMID 2406247
- Nieduszynski CA et al. (2002) Whole-genome analysis of animal A- and B-type cyclins. Genome Biol. PMID 12537559
- Richie CT et al. (2002) hSnm1 colocalizes and physically associates with 53BP1 before and after DNA damage. Mol Cell Biol. PMID 12446782
- Lee JH et al. (2004) Direct activation of the ATM protein kinase by the Mre11/Rad50/Nbs1 complex. Science. PMID 15064416
- Blasina A et al. (1999) A human homologue of the checkpoint kinase Cds1 directly inhibits Cdc25 phosphatase. Curr Biol. PMID 9889122
- Yang S et al. (2002) PML-dependent apoptosis after DNA damage is regulated by the checkpoint kinase hCds1/Chk2. Nat Cell Biol. PMID 12402044
- Cui S et al. (2003) Characterization of the DNA-unwinding activity of human RECQ1, a helicase specifically stimulated by human replication protein A. J Biol Chem. PMID 12419808
- Zhu XD et al. (2000) Cell-cycle-regulated association of RAD50/MRE11/NBS1 with TRF2 and human telomeres. Nat Genet. PMID 10888888
- Lin HK et al. (2004) Cytoplasmic PML function in TGF-beta signalling. Nature. PMID 15356634
- Wang SC et al. (2006) Tyrosine phosphorylation controls PCNA function through protein stability. Nat Cell Biol. PMID 17115032
- Lee MS et al. (2005) Structure of the BRCT repeat domain of MDC1 and its specificity for the free COOH-terminal end of the gamma-H2AX histone tail. J Biol Chem. PMID 16049003
- Sartori AA et al. (2007) Human CtIP promotes DNA end resection. Nature. PMID 17965729
- Bessho T et al. (2000) Human DNA damage checkpoint protein hRAD9 is a 3' to 5' exonuclease. J Biol Chem. PMID 10713044
- Kitao S et al. (1998) Cloning of two new human helicase genes of the RecQ family: biological significance of multiple species in higher eukaryotes. Genomics. PMID 9878247
- Harris N et al. (1986) Molecular basis for heterogeneity of the human p53 protein. Mol Cell Biol. PMID 3025664
- Ding H et al. (1999) Functional interactions between Sp1 or Sp3 and the helicase-like transcription factor mediate basal expression from the human plasminogen activator inhibitor-1 gene. J Biol Chem. PMID 10391891
- Matsuoka S et al. (2007) ATM and ATR substrate analysis reveals extensive protein networks responsive to DNA damage. Science. PMID 17525332
- Wright JA et al. (1998) Protein kinase mutants of human ATR increase sensitivity to UV and ionizing radiation and abrogate cell cycle checkpoint control. Proc Natl Acad Sci U S A. PMID 9636169
- Jackson P et al. (1994) Transcriptional regulation of the PCNA promoter by p53. Biochem Biophys Res Commun. PMID 7915517
- Langland G et al. (2002) The BLM helicase is necessary for normal DNA double-strand break repair. Cancer Res. PMID 12019152
- Miki Y et al. (1996) Mutation analysis in the BRCA2 gene in primary breast cancers. Nat Genet. PMID 8640237
- Kawai T et al. (2012) Frequent somatic mosaicism of NEMO in T cells of patients with X-linked anhidrotic ectodermal dysplasia with immunodeficiency. Blood. PMID 22517901
- Maldonado-Codina G et al. (1992) Cyclins A and B associate with chromatin and the polar regions of spindles, respectively, and do not undergo complete degradation at anaphase in syncytial Drosophila embryos. J Cell Biol. PMID 1531147
- Sørensen CS et al. (2004) ATR, Claspin and the Rad9-Rad1-Hus1 complex regulate Chk1 and Cdc25A in the absence of DNA damage. Cell Cycle. PMID 15190204
- Shao G et al. (2009) The Rap80-BRCC36 de-ubiquitinating enzyme complex antagonizes RNF8-Ubc13-dependent ubiquitination events at DNA double strand breaks. Proc Natl Acad Sci U S A. PMID 19202061
- Grudic A et al. (2007) Replication protein A prevents accumulation of single-stranded telomeric DNA in cells that use alternative lengthening of telomeres. Nucleic Acids Res. PMID 17959650
- Gregson HC et al. (2002) Localization of human SMC1 protein at kinetochores. Chromosome Res. PMID 12199140
- Mochan TA et al. (2003) 53BP1 and NFBD1/MDC1-Nbs1 function in parallel interacting pathways activating ataxia-telangiectasia mutated (ATM) in response to DNA damage. Cancer Res. PMID 14695167
- Moeslein FM et al. (1999) The CLK family kinases, CLK1 and CLK2, phosphorylate and activate the tyrosine phosphatase, PTP-1B. J Biol Chem. PMID 10480872
- Temime-Smaali N et al. (2008) Topoisomerase IIIalpha is required for normal proliferation and telomere stability in alternative lengthening of telomeres. EMBO J. PMID 18418389
- Feng L et al. (2009) MERIT40 facilitates BRCA1 localization and DNA damage repair. Genes Dev. PMID 19261748
- Bartek J et al. (2003) Chk1 and Chk2 kinases in checkpoint control and cancer. Cancer Cell. PMID 12781359
- Lee JH et al. (2007) Stabilization and activation of p53 induced by Cdk5 contributes to neuronal cell death. J Cell Sci. PMID 17591690
- Travali S et al. (1989) Structure of the human gene for the proliferating cell nuclear antigen. J Biol Chem. PMID 2565339
- Bauerschmidt C et al. (2011) Cohesin phosphorylation and mobility of SMC1 at ionizing radiation-induced DNA double-strand breaks in human cells. Exp Cell Res. PMID 21056556
- Roots R et al. (1989) The influence of radiation quality on the formation of DNA breaks. Adv Space Res. PMID 11537315
- Marston NJ et al. (1999) Interaction between the product of the breast cancer susceptibility gene BRCA2 and DSS1, a protein functionally conserved from yeast to mammals. Mol Cell Biol. PMID 10373512
- Calzone L et al. (2008) A comprehensive modular map of molecular interactions in RB/E2F pathway. Mol Syst Biol. PMID 18319725
- Kelman Z (1997) PCNA: structure, functions and interactions. Oncogene. PMID 9038370
- Gong Z et al. (2011) E3 ligase RFWD3 participates in replication checkpoint control. J Biol Chem. PMID 21504906
- Rauen M et al. (2000) The human checkpoint protein hRad17 interacts with the PCNA-like proteins hRad1, hHus1, and hRad9. J Biol Chem. PMID 10884395
- Jeggo PA et al. (2011) The role of homologous recombination in radiation-induced double-strand break repair. Radiother Oncol. PMID 21737170
- Saville MK et al. (2004) Regulation of p53 by the ubiquitin-conjugating enzymes UbcH5B/C in vivo. J Biol Chem. PMID 15280377
- Lin YL et al. (1998) The evolutionarily conserved zinc finger motif in the largest subunit of human replication protein A is required for DNA replication and mismatch repair but not for nucleotide excision repair. J Biol Chem. PMID 9430682
- Cheng X et al. (2012) Promyelocytic leukemia protein (PML) regulates endothelial cell network formation and migration in response to tumor necrosis factor α (TNFα) and interferon α (IFNα). J Biol Chem. PMID 22589541
- Peng G et al. (2009) BRIT1/MCPH1 links chromatin remodelling to DNA damage response. Nat Cell Biol. PMID 19525936
- Bidou L et al. (2012) Sense from nonsense: therapies for premature stop codon diseases. Trends Mol Med. PMID 23083810
- Wang W et al. (2006) Mechanism of stimulation of human DNA ligase I by the Rad9-rad1-Hus1 checkpoint complex. J Biol Chem. PMID 16731526
- Sadhu K et al. (1990) Human homolog of fission yeast cdc25 mitotic inducer is predominantly expressed in G2. Proc Natl Acad Sci USA. PMID 2195549
- Tong D et al. (2003) Rad52 gene mutations in breast/ovarian cancer families and sporadic ovarian carcinoma patients. Oncol Rep. PMID 12883740
- Goldberg M et al. (2003) MDC1 is required for the intra-S-phase DNA damage checkpoint. Nature. PMID 12607003
- Mordes DA et al. (2008) Activation of ATR and related PIKKs. Cell Cycle. PMID 18769153
- Iwabuchi K et al. (2003) Potential role for 53BP1 in DNA end-joining repair through direct interaction with DNA. J Biol Chem. PMID 12824158
- Zecevic A et al. (2009) WRN helicase promotes repair of DNA double-strand breaks caused by aberrant mismatch repair of chromium-DNA adducts. Cell Cycle. PMID 19652551
- Huen MS et al. (2007) RNF8 transduces the DNA-damage signal via histone ubiquitylation and checkpoint protein assembly. Cell. PMID 18001825
- Baynton K et al. (2003) WRN interacts physically and functionally with the recombination mediator protein RAD52. J Biol Chem. PMID 12750383
- Zou L et al. (2003) Replication protein A-mediated recruitment and activation of Rad17 complexes. Proc Natl Acad Sci U S A. PMID 14605214
- Zheng L et al. (2005) Novel function of the flap endonuclease 1 complex in processing stalled DNA replication forks. EMBO Rep. PMID 15592449
- Wooster R et al. (1995) Identification of the breast cancer susceptibility gene BRCA2. Nature. PMID 8524414
- Flores O et al. (2010) Nuclear targeting of cyclin-dependent kinase 2 reveals essential roles of cyclin-dependent kinase 2 localization and cyclin E in vitamin D-mediated growth inhibition. Endocrinology. PMID 20147522
- Thacker J et al. (1990) DNA-break repair, radioresistance of DNA synthesis, and camptothecin sensitivity in the radiation-sensitive irs mutants: comparisons to ataxia-telangiectasia cells. Mutat Res. PMID 2308592
- Post SM et al. (2003) The human checkpoint Rad protein Rad17 is chromatin-associated throughout the cell cycle, localizes to DNA replication sites, and interacts with DNA polymerase epsilon. Nucleic Acids Res. PMID 14500819
- Chakrabarti S et al. (2011) Molecular mechanisms for the RNA-dependent ATPase activity of Upf1 and its regulation by Upf2. Mol Cell. PMID 21419344
- Neganova I et al. (2011) An important role for CDK2 in G1 to S checkpoint activation and DNA damage response in human embryonic stem cells. Stem Cells. PMID 21319273
- DiTullio RA Jr et al. (2002) 53BP1 functions in an ATM-dependent checkpoint pathway that is constitutively activated in human cancer. Nat Cell Biol. PMID 12447382
- Yoshida K et al. (2002) c-Abl tyrosine kinase regulates the human Rad9 checkpoint protein in response to DNA damage. Mol Cell Biol. PMID 11971963
- Bekker-Jensen S et al. (2010) HERC2 coordinates ubiquitin-dependent assembly of DNA repair factors on damaged chromosomes. Nat Cell Biol. PMID 20023648
- Taniguchi T et al. (2002) S-phase-specific interaction of the Fanconi anemia protein, FANCD2, with BRCA1 and RAD51. Blood. PMID 12239151
- Huang X et al. (2005) DNA damage-induced mitotic catastrophe is mediated by the Chk1-dependent mitotic exit DNA damage checkpoint. Proc Natl Acad Sci U S A. PMID 15650047
- Kumagai A et al. (2000) Claspin, a novel protein required for the activation of Chk1 during a DNA replication checkpoint response in Xenopus egg extracts. Mol Cell. PMID 11090622
- Fang S et al. (2000) Mdm2 is a RING finger-dependent ubiquitin protein ligase for itself and p53. J Biol Chem. PMID 10722742
- Erdile LF et al. (1991) Characterization of a cDNA encoding the 70-kDa single-stranded DNA-binding subunit of human replication protein A and the role of the protein in DNA replication. J Biol Chem. PMID 2050703
- Blattner C et al. (Mol Cell Biol) Hypophosphorylation of Mdm2 augments p53 stability. 2002. PMID 12167711
- Dong Y et al. (2003) Regulation of BRCC, a holoenzyme complex containing BRCA1 and BRCA2, by a signalosome-like subunit and its role in DNA repair. Mol Cell. PMID 14636569
- Kao J et al. (2006) gamma-H2AX as a therapeutic target for improving the efficacy of radiation therapy. Curr Cancer Drug Targets. PMID 16712457
- Mendez LM et al. (2008) CtBP is an essential corepressor for BCL6 autoregulation. Mol Cell Biol. PMID 18212045
- Zhou Y et al. (2013) DNA-dependent protein kinase regulates DNA end resection in concert with Mre11-Rad50-Nbs1 (MRN) and ataxia telangiectasia-mutated (ATM). J Biol Chem. PMID 24220101
- Doil C et al. (2009) RNF168 binds and amplifies ubiquitin conjugates on damaged chromosomes to allow accumulation of repair proteins. Cell. PMID 19203579
- Ball HL et al. (2005) ATRIP oligomerization is required for ATR-dependent checkpoint signaling. J Biol Chem. PMID 16027118
- Wu CJ et al. (2006) Sensing of Lys 63-linked polyubiquitination by NEMO is a key event in NF-kappaB activation [corrected]. Nat Cell Biol. PMID 16547522
- Shen B et al. (1996) Essential amino acids for substrate binding and catalysis of human flap endonuclease 1. J Biol Chem. PMID 8621570
- Lalioti V et al. (2010) Cdk5, the multifunctional surveyor. Cell Cycle. PMID 20061803
- Puranam KL et al. (1994) Cloning and characterization of RECQL, a potential human homologue of the Escherichia coli DNA helicase RecQ. J Biol Chem. PMID 7961977
- Zhang X et al. (2004) Artemis is a phosphorylation target of ATM and ATR and is involved in the G2/M DNA damage checkpoint response. Mol Cell Biol. PMID 15456891
- Zakut-Houri R et al. (1985) Human p53 cellular tumor antigen: cDNA sequence and expression in COS cells. EMBO J. PMID 4006916
- Garg R et al. (2004) Chromatin association of rad17 is required for an ataxia telangiectasia and rad-related kinase-mediated S-phase checkpoint in response to low-dose ultraviolet radiation. Mol Cancer Res. PMID 15235112
- Savitsky K et al. (1995) A single ataxia telangiectasia gene with a product similar to PI-3 kinase. Science. PMID 7792600
- Xiao Z et al. (2003) Chk1 mediates S and G2 arrests through Cdc25A degradation in response to DNA-damaging agents. J Biol Chem. PMID 12676925
- Terret ME et al. (2009) Cohesin acetylation speeds the replication fork. Nature. PMID 19907496
- Raymond AC et al. (2004) Analysis of human tyrosyl-DNA phosphodiesterase I catalytic residues. J Mol Biol. PMID 15111055
- Hang H et al. (2000) Physical interactions among human checkpoint control proteins HUS1p, RAD1p, and RAD9p, and implications for the regulation of cell cycle progression. Genomics. PMID 10777662
- Szambowska A et al. (2014) DNA binding properties of human Cdc45 suggest a function as molecular wedge for DNA unwinding. Nucleic Acids Res. PMID 24293646
- Brady ME et al. (1999) Tip60 is a nuclear hormone receptor coactivator. J Biol Chem. PMID 10364196
- Stiffler LA et al. (1999) Cyclin A and B functions in the early Drosophila embryo. Development. PMID 10556074
- Roos-Mattjus P et al. (2003) Phosphorylation of human Rad9 is required for genotoxin-activated checkpoint signaling. J Biol Chem. PMID 12709442
- Price A (1993) The repair of ionising radiation-induced damage to DNA. Semin Cancer Biol. PMID 8513149
- Anne SL et al. (2007) Phosphorylation of huntingtin by cyclin-dependent kinase 5 is induced by DNA damage and regulates wild-type and mutant huntingtin toxicity in neurons. J Neurosci. PMID 17611284
- Chen MJ et al. (2001) ATM-dependent phosphorylation of human Rad9 is required for ionizing radiation-induced checkpoint activation. J Biol Chem. PMID 11278446
- Fu Z et al. (2008) Plk1-dependent phosphorylation of FoxM1 regulates a transcriptional programme required for mitotic progression. Nat Cell Biol. PMID 19160488
- Guo Z et al. (2008) Nucleolar localization and dynamic roles of flap endonuclease 1 in ribosomal DNA replication and damage repair. Mol Cell Biol. PMID 18443037
- Ulbricht T et al. (2012) PML promotes MHC class II gene expression by stabilizing the class II transactivator. J Cell Biol. PMID 23007646
- Akhter S et al. (2008) SNM1A acts downstream of ATM to promote the G1 cell cycle checkpoint. Biochem Biophys Res Commun. PMID 18848520
- Hoeller D et al. (2007) E3-independent monoubiquitination of ubiquitin-binding proteins. Mol Cell. PMID 17588522
- Fu C et al. (2005) Stabilization of PML nuclear localization by conjugation and oligomerization of SUMO-3. Oncogene. PMID 15940266
- Rappold I et al. (2001) Tumor suppressor p53 binding protein 1 (53BP1) is involved in DNA damage-signaling pathways. J Cell Biol. PMID 11331310
- Chen K et al. (2007) Polymorphic TP53BP1 and TP53 gene interactions associated with risk of squamous cell carcinoma of the head and neck. Clin Cancer Res. PMID 17634560
- Eisenreich A et al. (2009) Cdc2-like kinases and DNA topoisomerase I regulate alternative splicing of tissue factor in human endothelial cells. Circ Res. PMID 19168442
- Thompson LH (2012) Recognition, signaling, and repair of DNA double-strand breaks produced by ionizing radiation in mammalian cells: the molecular choreography. Mutat Res. PMID 22743550
- Besche HC et al. (2014) Autoubiquitination of the 26S proteasome on Rpn13 regulates breakdown of ubiquitin conjugates. EMBO J. PMID 24811749
- Kwak Y et al. (2013) Cyclin-dependent kinase 5 (Cdk5) regulates the function of CLOCK protein by direct phosphorylation. J Biol Chem. PMID 24235147
- Dzantiev L et al. (2004) A defined human system that supports bidirectional mismatch-provoked excision. Mol Cell. PMID 15225546
- Göhler T et al. (2011) ATR-mediated phosphorylation of DNA polymerase η is needed for efficient recovery from UV damage. J Cell Biol. PMID 21242293
- Guo R et al. (2010) E2F1 localizes to sites of UV-induced DNA damage to enhance nucleotide excision repair. J Biol Chem. PMID 20413589
- Takaya J et al. (2013) Protein interaction and cellular localization of human CDC45. J Biochem. PMID 23364835
- Bennett RA et al. (1997) Interaction of human apurinic endonuclease and DNA polymerase beta in the base excision repair pathway. Proc Natl Acad Sci U S A. PMID 9207062
- Müller B et al. (2007) DNA-activated protein kinase functions in a newly observed S phase checkpoint that links histone mRNA abundance with DNA replication. J Cell Biol. PMID 18158334
- de Winter JP et al. (2000) The Fanconi anemia protein FANCF forms a nuclear complex with FANCA, FANCC and FANCG. Hum Mol Genet. PMID 11063725
- Tanos BE et al. (2013) Centriole distal appendages promote membrane docking, leading to cilia initiation. Genes Dev. PMID 23348840
- Taniguchi T et al. (2002) Convergence of the fanconi anemia and ataxia telangiectasia signaling pathways. Cell. PMID 12086603
- de Jager M et al. (2002) DNA end-binding specificity of human Rad50/Mre11 is influenced by ATP. Nucleic Acids Res. PMID 12384589
- Polanowska J et al. (2006) A conserved pathway to activate BRCA1-dependent ubiquitylation at DNA damage sites. EMBO J. PMID 16628214
- Arimoto K et al. (2010) Polyubiquitin conjugation to NEMO by triparite motif protein 23 (TRIM23) is critical in antiviral defense. Proc Natl Acad Sci U S A. PMID 20724660
- Ziółkowska-Suchanek I et al. (2013) The MRN protein complex genes: MRE11 and RAD50 and susceptibility to head and neck cancers. Mol Cancer. PMID 24079363
- Almendral JM et al. (1987) Cloning and sequence of the human nuclear protein cyclin: homology with DNA-binding proteins. Proc Natl Acad Sci USA. PMID 2882507
- Hirai I et al. (2004) Human hRad1 but not hRad9 protects hHus1 from ubiquitin-proteasomal degradation. Oncogene. PMID 15122316
- Liu VF et al. (1995) Cell cycle checkpoints and repair of ionizing radiation damage. Stem Cells. PMID 7488937
- Li M et al. (2013) Function of BRCA1 in the DNA damage response is mediated by ADP-ribosylation. Cancer Cell. PMID 23680151
- Kaneko H et al. (1997) BLM (the causative gene of Bloom syndrome) protein translocation into the nucleus by a nuclear localization signal. Biochem Biophys Res Commun. PMID 9388480
- Kang T et al. (2012) AIMP3/p18 controls translational initiation by mediating the delivery of charged initiator tRNA to initiation complex. J Mol Biol. PMID 22867704
- Mullen TE et al. (2008) Degradation of histone mRNA requires oligouridylation followed by decapping and simultaneous degradation of the mRNA both 5' to 3' and 3' to 5'. Genes Dev. PMID 18172165
- Rotman G et al. (1997) Ataxia-telangiectasia: is ATM a sensor of oxidative damage and stress? Bioessays. PMID 9363685
- Yusufzai T et al. (2008) HARP is an ATP-driven annealing helicase. Science. PMID 18974355
- Yang XH et al. (2006) Checkpoint and coordinated cellular responses to DNA damage. Results Probl Cell Differ. PMID 16903208
- Li J et al. (2006) DSS1 is required for the stability of BRCA2. Oncogene. PMID 16205630
- Wechsler T et al. (2004) DNA-PKcs function regulated specifically by protein phosphatase 5. Proc Natl Acad Sci U S A. PMID 14734805
- Akhter S et al. (2004) Deficiency in SNM1 abolishes an early mitotic checkpoint induced by spindle stress. Mol Cell Biol. PMID 15542852
- Mascle X et al. (2003) Point mutations in BCL6 DNA-binding domain reveal distinct roles for the six zinc fingers. Biochem Biophys Res Commun. PMID 12504096
- Pomerening JR et al. (2008) Rapid cycling and precocious termination of G1 phase in cells expressing CDK1AF. Mol Biol Cell. PMID 18480403
- Vignard J et al. . PMID 23849169
- Liu J et al. (2011) Promyelocytic leukemia protein interacts with werner syndrome helicase and regulates double-strand break repair in γ-irradiation-induced DNA damage responses. Biochemistry (Mosc). PMID 21639834
- Hydbring P et al. (2010) Phosphorylation by Cdk2 is required for Myc to repress Ras-induced senescence in cotransformation. Proc Natl Acad Sci U S A. PMID 19966300
- Seki M et al. (1994) Purification of two DNA-dependent adenosinetriphosphatases having DNA helicase activity from HeLa cells and comparison of the properties of the two enzymes. J Biochem. PMID 8056767
- Zhong S et al. (2000) Promyelocytic leukemia protein (PML) and Daxx participate in a novel nuclear pathway for apoptosis. J Exp Med. PMID 10684855
- Montes de Oca R et al. (2005) Regulated interaction of the Fanconi anemia protein, FANCD2, with chromatin. Blood. PMID 15454491
- Fu X et al. (2010) RFWD3-Mdm2 ubiquitin ligase complex positively regulates p53 stability in response to DNA damage. Proc Natl Acad Sci U S A. PMID 20173098
- Weisshart K et al. (2004) Coordinated regulation of replication protein A activities by its subunits p14 and p32. J Biol Chem. PMID 15205463
- Stucki M et al. (2006) gammaH2AX and MDC1: anchoring the DNA-damage-response machinery to broken chromosomes. DNA Repair (Amst). PMID 16531125
- Liang H et al. (2004) Genomic organisation of the human MDM2 oncogene and relationship to its alternatively spliced mRNAs. Gene. PMID 15315825
- Yang J et al. (2010) Human topoisomerase IIIalpha is a single-stranded DNA decatenase that is stimulated by BLM and RMI1. J Biol Chem. PMID 20445207
- Schmidt U et al. (2008) Characterization of the interaction between the human DNA topoisomerase IIbeta-binding protein 1 (TopBP1) and the cell division cycle 45 (Cdc45) protein. Biochem J. PMID 17887956
- Tewari M et al. (1995) Yama/CPP32 beta, a mammalian homolog of CED-3, is a CrmA-inhibitable protease that cleaves the death substrate poly(ADP-ribose) polymerase. Cell. PMID 7774019
- Qiu J et al. (2002) Arginine residues 47 and 70 of human flap endonuclease-1 are involved in DNA substrate interactions and cleavage site determination. J Biol Chem. PMID 11986308
- Sims AE et al. (2007) FANCI is a second monoubiquitinated member of the Fanconi anemia pathway. Nat Struct Mol Biol. PMID 17460694
- Chen Y et al. (2004) Chk1 in the DNA damage response: conserved roles from yeasts to mammals. DNA Repair (Amst). PMID 15279789
- Kannouche PL et al. (2004) Interaction of human DNA polymerase eta with monoubiquitinated PCNA: a possible mechanism for the polymerase switch in response to DNA damage. Mol Cell. PMID 15149598
- Ma CA et al. (2011) Dendritic cells from humans with hypomorphic mutations in IKBKG/NEMO have impaired mitogen-activated protein kinase activity. Hum Mutat. PMID 21309033
- Lieberman HB et al. (1996) A human homolog of the Schizosaccharomyces pombe rad9+ checkpoint control gene. Proc Natl Acad Sci U S A. PMID 8943031
- Pampin M et al. (2006) Cross talk between PML and p53 during poliovirus infection: implications for antiviral defense. J Virol. PMID 16912307
- Zhong H et al. (2005) Rad50 depletion impacts upon ATR-dependent DNA damage responses. Hum Mol Genet. PMID 16087684
- Tadokoro T et al. (2012) Human RECQL5 participates in the removal of endogenous DNA damage. Mol Biol Cell. PMID 22973052
- Zhang Y et al. (2006) The role of NBS1 in DNA double strand break repair, telomere stability, and cell cycle checkpoint control. Cell Res. PMID 16467875
- Dorsman JC et al. (2007) Identification of the Fanconi anemia complementation group I gene, FANCI. Cell Oncol. PMID 17452773
- Fujimoto H et al. (2006) Regulation of the antioncogenic Chk2 kinase by the oncogenic Wip1 phosphatase. Cell Death Differ. PMID 16311512
- Johnson DG et al. (1994) Autoregulatory control of E2F1 expression in response to positive and negative regulators of cell cycle progression. Genes Dev. PMID 7958836